One subsystem of Haecon_GEMv03_fromWorm (haecon-GEM), a genome-scale metabolic model of Haemonchus contortus: 14 reactions and 9 genes.

reaction | equation | compartment | EC | gene rule | PMID
MAR06393 | hydroxide + monodehydroascorbate => dehydroascorbic acid + H2O | cytosol | - | - | 11160563
MAR06394 | ascorbate + lipoic acid <=> dehydroascorbic acid + dihydrolipoate | cytosol | 1.8.5.- | - | 11160563
MAR06396 | dehydroascorbic acid + H+ + NADPH => ascorbate + NADP+ | cytosol | - | V3C99_002135 or V3C99_005586 or V3C99_005591 | -
MAR08619 | ascorbate + 2 H+ + 2 O2- => dehydroascorbic acid + 2 H2O2 | cytosol | - | - | -
glutathione:dehydroascorbate oxidoreductase | dehydroascorbic acid + 2 GSH => ascorbate + GSSG | cytosol | - | - | -
L-Dehydroascorbate lactonohydrolase | dehydroascorbic acid + H2O => 2,3-diketo-L-gulonate | cytosol | - | - | -
MAR08622 | 2,3-diketo-L-gulonate + H2O => CO2 + L-lyxonate | cytosol | - | - | -
MAR08623 | 2,3-diketo-L-gulonate + H2O => CO2 + L-xylonate | cytosol | - | - | -
MAR08624 | 2,3-diketo-L-gulonate + H2O2 => 2 H+ + oxalate + threonate | cytosol | - | - | -
MAR08625 | 2,3-diketo-L-gulonate + H2O => H+ + L-erythrulose + oxalate | cytosol | - | - | -
MAR06405 | H2O + lipoyllysine <=> lipoic acid + lysine | cytosol | 3.1.1.13 | V3C99_014168 | 2502979
MAR08345 | D-glucurono-6,3-lactone + H2O <=> glucuronate + H+ | endoplasmic reticulum | - | - | -
MAR08348 | D-glucurono-6,3-lactone + H+ + NADPH <=> L-gulono-1,4-lactone + NADP+ | cytosol | - | - | -
D-Glucuronolactone:NAD+ oxidoreductase | D-glucurono-6,3-lactone + 2 H2O + NAD+ => D-glucarate + 3 H+ + NADH | cytosol | 1.2.1.3 | V3C99_000187 or V3C99_001712 or V3C99_013685 or V3C99_013686 or V3C99_016653 | -

Subsystem: Ascorbate and aldarate metabolism